L-arabinose degradation via L-ribulose in Mycolicibacterium cosmeticum

Class: Carbohydrate degradation. Proteins placed by automatic annotation (unreviewed entries).

Sub-pathway: D-xylulose 5-phosphate from L-arabinose (bacterial route)
Step 1 of 3: L-arabinose isomerase (EC 5.3.1.4). Genes: araA (BN977_01913, W9AN22)
  beta-L-arabinopyranose = L-ribulose [RHEA:14821]
Step 2 of 3: ribulokinase (EC 2.7.1.16). Genes: araB (BN977_01915, W9AX17)
  D-ribulose + ATP = D-ribulose 5-phosphate + ADP + H(+) [RHEA:17601]
  L-ribulose + ATP = L-ribulose 5-phosphate + ADP + H(+) [RHEA:22072]
